Pathway: One carbon pool by folate - Nocardioides dongxiaopingii
KEGG pathway noo00670
Organism: Nocardioides dongxiaopingii (Prokaryotes > Bacteria > Actinomycetota > Nocardioides)
Genes are placed on KEGG's reference pathway by orthology. The organism may not use every step.
Class: Metabolism > Metabolism of cofactors and vitamins

[Methionine degradation (module M00035, complete in this genome)]
Step 1: L-Methionine => S-Adenosyl-L-methionine. Orthophosphate + Diphosphate + S-Adenosyl-L-methionine <=> ATP + L-Methionine + H2O (R00177, EC 2.5.1.6). Catalysed by S-adenosylmethionine synthetase: FE634_11970.
Step 2: S-Adenosyl-L-methionine => S-Adenosyl-L-homocysteine. S-Adenosyl-L-methionine + DNA cytosine <=> S-Adenosyl-L-homocysteine + 5-Methylcytosine in DNA (R04858, EC 2.1.1.37). Catalysed by DNA (cytosine-5)-methyltransferase 1: FE634_12570.
Step 3: S-Adenosyl-L-homocysteine => L-Homocysteine. S-Adenosyl-L-homocysteine + H2O <=> Adenosine + L-Homocysteine (R00192, EC 3.13.2.1). Catalysed by adenosylhomocysteinase: FE634_07345.
Step 4: L-Serine + L-Homocysteine => L-Cystathionine. L-Serine + L-Homocysteine <=> L-Cystathionine + H2O (R01290, EC 4.2.1.22). Catalysed by cystathionine beta-synthase: FE634_05770.

[C1-unit interconversion, prokaryotes (module M00140, partly present)]
Step 1: Tetrahydrofolate <=> 5,10-Methylenetetrahydrofolate. 5,10-Methylenetetrahydrofolate + Glycine + H2O <=> Tetrahydrofolate + L-Serine (R00945, EC 2.1.2.1). Catalysed by glycine hydroxymethyltransferase: FE634_12730.
Step 2: 5,10-Methylenetetrahydrofolate <=> 5,10-Methenyltetrahydrofolate. 5,10-Methylenetetrahydrofolate + NADP+ <=> 5,10-Methenyltetrahydrofolate + NADPH (R01220, EC 1.5.1.5). Catalysed by methylenetetrahydrofolate dehydrogenase (NADP+) / methenyltetrahydrofolate cyclohydrolase: FE634_06640.
Step 3: 5,10-Methenyltetrahydrofolate <=> 10-Formyltetrahydrofolate. 5,10-Methenyltetrahydrofolate + H2O <=> 10-Formyltetrahydrofolate + H+ (R01655, EC 3.5.4.9). Catalysed by methylenetetrahydrofolate dehydrogenase (NADP+) / methenyltetrahydrofolate cyclohydrolase: FE634_06640.
Step 4: 10-Formyltetrahydrofolate <=> Tetrahydrofolate. Reaction R00943. No gene is listed for this step.

[Further reactions]
* Betaine aldehyde => Betaine. Betaine aldehyde + NAD+ + H2O <=> Betaine + NADH + 2 H+ (R02565, EC 1.2.1.8). Catalysed by betaine-aldehyde dehydrogenase: FE634_11775, FE634_14385.
* Betaine aldehyde => Betaine. Betaine aldehyde + NADP+ + H2O <=> Betaine + NADPH + 2 H+ (R02566, EC 1.2.1.8). Catalysed by betaine-aldehyde dehydrogenase: FE634_11775, FE634_14385.
* 5-Methyltetrahydrofolate <=> Tetrahydrofolate. 5-Methyltetrahydrofolate + L-Homocysteine <=> Tetrahydrofolate + L-Methionine (R00946, EC 2.1.1.13). Catalysed by 5-methyltetrahydrofolate--homocysteine methyltransferase: metH (FE634_10335).
* Tetrahydrofolate <=> 5,10-Methylenetetrahydrofolate. [Protein]-S8-aminomethyldihydrolipoyllysine + Tetrahydrofolate <=> Dihydrolipoylprotein + 5,10-Methylenetetrahydrofolate + Ammonia (R04125, EC 2.1.2.10). Catalysed by glycine cleavage system T protein (aminomethyltransferase): gcvT (FE634_12975).
* 5,10-Methylenetetrahydrofolate <=> Dihydrofolate. dUMP + 5,10-Methylenetetrahydrofolate <=> Dihydrofolate + dTMP (R02101, EC 2.1.1.45). Catalysed by thymidylate synthase: FE634_12960.
* 5,10-Methylenetetrahydrofolate => 5-Methyltetrahydrofolate. 5-Methyltetrahydrofolate + NAD+ <=> 5,10-Methylenetetrahydrofolate + NADH + H+ (R07168, EC 1.5.1.54). Catalysed by methylenetetrahydrofolate reductase (NADH): metF (FE634_13680).
* 5,10-Methenyltetrahydrofolate => Folinic acid. Folinic acid <=> 5,10-Methenyltetrahydrofolate + H2O (R02300, EC 2.1.2.10). Catalysed by glycine cleavage system T protein (aminomethyltransferase): gcvT.
* Folinic acid => 5,10-Methenyltetrahydrofolate. ATP + Folinic acid + H+ <=> ADP + Orthophosphate + 5,10-Methenyltetrahydrofolate (R02301, EC 6.3.3.2). Catalysed by 5-formyltetrahydrofolate cyclo-ligase: FE634_16510.
* 5,10-Methenyltetrahydrofolate => Tetrahydrofolate. 5'-Phosphoribosylglycinamide + 5,10-Methenyltetrahydrofolate + H2O <=> 5'-Phosphoribosyl-N-formylglycinamide + Tetrahydrofolate (R04326, EC 2.1.2.2). Catalysed by phosphoribosylglycinamide formyltransferase 1: FE634_06625.
* 10-Formyltetrahydrofolate <=> Tetrahydrofolate. 10-Formyltetrahydrofolate + 5'-Phosphoribosylglycinamide <=> Tetrahydrofolate + 5'-Phosphoribosyl-N-formylglycinamide (R04325, EC 2.1.2.2). Catalysed by phosphoribosylglycinamide formyltransferase 1: FE634_06625.
* 10-Formyltetrahydrofolate <=> Tetrahydrofolate. 10-Formyltetrahydrofolate + 1-(5'-Phosphoribosyl)-5-amino-4-imidazolecarboxamide <=> Tetrahydrofolate + 1-(5'-Phosphoribosyl)-5-formamido-4-imidazolecarboxamide (R04560, EC 2.1.2.3). Catalysed by phosphoribosylaminoimidazolecarboxamide formyltransferase / IMP cyclohydrolase: purH (FE634_06630).
* L-Homocysteine => L-Methionine. S-Methyl-L-methionine + L-Homocysteine <=> 2 L-Methionine (R11063, EC 2.1.1.10). Catalysed by homocysteine S-methyltransferase: mmuM (FE634_06970).

[Other genes on the map]
* gcvP (FE634_10765): aminomethyl-transferring glycine dehydrogenase [K00281; EC 1.4.4.2]
* lpdA (FE634_06940): dihydrolipoyl dehydrogenase [K00382; EC 1.8.1.4]
* lpdA (FE634_12990): dihydrolipoyl dehydrogenase [K00382; EC 1.8.1.4]
* gcvH (FE634_10795): glycine cleavage system protein GcvH [K02437]

[Modules complete in this genome]
* Methionine degradation (M00035)
* Glycine cleavage system (M00621)
